Organism: Pseudoduganella armeniaca. Proteins placed by automatic annotation (unreviewed entries).

Sub-pathway: glutathione from L-cysteine and L-glutamate
Step 1 of 2: glutamate--cysteine ligase (EC 6.3.2.2). Genes: gshA (C9I28_02480, A0A2R4C559)
  L-cysteine + L-glutamate + ATP = gamma-L-glutamyl-L-cysteine + ADP + phosphate + H(+) [RHEA:13285]
Step 2 of 2: glutathione synthase (EC 6.3.2.3). Genes: gshB (C9I28_06190, A0A2R4C725)
  gamma-L-glutamyl-L-cysteine + glycine + ATP = glutathione + ADP + phosphate + H(+) [RHEA:13557]

Pathway: glutathione biosynthesis (sulfur metabolism) in Pseudoduganella armeniaca.
